Organism: Leptospira terpstrae serovar Hualin str. LT 11-33 = ATCC 700639. Proteins placed by automatic annotation (unreviewed entries).

Member: UDP-glucose 4-epimerase (EC 5.1.3.2). Genes: galE (LEP1GSC203_2952, N1VZP4)
  UDP-alpha-D-glucose = UDP-alpha-D-galactose [RHEA:22168]

Pathway: galactose metabolism (carbohydrate metabolism) in Leptospira terpstrae serovar Hualin str. LT 11-33 = ATCC 700639.
